Krt9
Organism: Rattus norvegicus (translated from human by orthology)
Evidence: text mining, prediction, high-throughput screens or automatic expansion of pathway diagrams; not curated as such by hand
Identifier: F1M7K4

Text-mined or predicted regulation:
1. Tp53 (Cellular tumor antigen p53) induces transcription of Krt9 [ExTRI; PMID 21617703, 22466965, 24492005]
2. A0A8I5ZRK0 induces transcription of Krt9 [ExTRI; PMID 22832356, 24588869]
3. A6J730 induces transcription of Krt9 [ExTRI; PMID 19010785, 22110129]
4. Ezh2 induces transcription of Krt9 [ExTRI; PMID 23933322, 24652950]
5. Kdm5c induces transcription of Krt9 [ExTRI; PMID 17320160, 17468742]
6. Tcf12 (Transcription factor 12) induces transcription of Krt9 [ExTRI; PMID 20833952, 22285863]
7. A0A8I5ZY95 induces transcription of Krt9 [ExTRI; PMID 22039304]
8. A0A8I6AJP7 induces transcription of Krt9 [ExTRI; PMID 18242011]
9. A6JNM5 induces transcription of Krt9 [ExTRI; PMID 17172825]
10. D3ZS54 induces transcription of Krt9 [ExTRI; PMID 20130956]
11. Esr1 induces transcription of Krt9 [ExTRI; PMID 22457607]
12. Id1 (DNA-binding protein inhibitor ID-1) induces transcription of Krt9 [ExTRI; PMID 21876767]
13. Klf11 induces transcription of Krt9 [ExTRI; PMID 22318730]
14. Neurod4 induces transcription of Krt9 [ExTRI; PMID 24588869]
15. Rara induces transcription of Krt9 [ExTRI; PMID 21949697]
16. Spi1 induces transcription of Krt9 [ExTRI; PMID 19825991]
17. Tal1 induces transcription of Krt9 [ExTRI; PMID 15677454]
18. Ttf1 induces transcription of Krt9 [ExTRI; PMID 21402781]
19. Zbtb16 induces transcription of Krt9 [ExTRI; PMID 21949697]
20. Zkscan7 induces transcription of Krt9 [ExTRI; PMID 20221260]
21. Transcription factors without a cited paper, each regulates transcription of Krt9: A0A8I5ZMQ8, Egr1, Ets1, Fos, Gata2, Gata3, Zfp263 [PAZAR, DoRothEA confidence D]